Pathway: Oxidative phosphorylation - Flavivirga eckloniae
KEGG pathway fek00190
Organism: Flavivirga eckloniae (Prokaryotes > Bacteria > Bacteroidota > Flavivirga)
The steps and any description are KEGG's general ones. This genome's genes are matched to them by orthology.
Class: Metabolism > Energy metabolism

Reactions:
- Succinate + Quinone => Fumarate + Hydroquinone. Quinone + Succinate <=> Hydroquinone + Fumarate (R02164, EC 1.3.5.1). Catalysed by succinate dehydrogenase flavoprotein subunit: sdhA (C1H87_14370); succinate dehydrogenase iron-sulfur subunit: C1H87_14375; succinate dehydrogenase cytochrome b subunit: C1H87_14365.
- Ubiquinone + NADH + H+ => Ubiquinol + NAD+. Ubiquinone + NADH + H+ + 4 H+ <=> Ubiquinol + NAD+ + 4 H+ (R11945, EC 7.1.1.2). Catalysed by NADH-quinone oxidoreductase subunit A: C1H87_14960; NADH-quinone oxidoreductase subunit B: C1H87_14965; NADH-quinone oxidoreductase subunit C: C1H87_14970; NADH-quinone oxidoreductase subunit D: C1H87_14975; NADH-quinone oxidoreductase subunit H: C1H87_14980; NADH-quinone oxidoreductase subunit I: C1H87_14985; NADH-quinone oxidoreductase subunit J: C1H87_14990; NADH-quinone oxidoreductase subunit K: C1H87_14995; NADH-quinone oxidoreductase subunit L: C1H87_15000; NADH-quinone oxidoreductase subunit M: C1H87_15005; NADH-quinone oxidoreductase subunit N: C1H87_15010.

Other genes on the map:
- C1H87_21540: FAD-dependent oxidoreductase [K03885; EC 1.6.5.9]
- C1H87_05075: FAD-dependent oxidoreductase [K03885; EC 1.6.5.9]
- cyoE (C1H87_09305): protoheme IX farnesyltransferase [K02257; EC 2.5.1.141]
- C1H87_09290: hypothetical protein [K02277; EC 7.1.1.9]
- C1H87_09295: cytochrome oxidase subunit III [K02276; EC 7.1.1.9]
- C1H87_09300: cytochrome oxidase subunit III [K02276; EC 7.1.1.9]
- C1H87_09430: cytochrome c oxidase subunit I [K02274; EC 7.1.1.9]
- C1H87_09435: cytochrome C oxidase subunit II [K02275; EC 7.1.1.9]
- C1H87_20990: heme A synthase [K02259; EC 1.17.99.9]
- C1H87_19340: cytochrome C oxidase Cbb3 [K15862; EC 7.1.1.9]
- C1H87_19335: CcoQ/FixQ family Cbb3-type cytochrome c oxidase assembly chaperone [K00407]
- C1H87_19330: cytochrome C oxidase subunit III [K00406]
- C1H87_13465: cytochrome ubiquinol oxidase subunit I [K00425; EC 7.1.1.7]
- cydB (C1H87_13470): cytochrome d ubiquinol oxidase subunit II [K00426; EC 7.1.1.7]
- C1H87_11790: F0F1 ATP synthase subunit alpha [K02111; EC 7.1.2.2, 7.2.2.1]
- C1H87_10800: F0F1 ATP synthase subunit beta [K02112; EC 7.1.2.2, 7.2.2.1]
- atpG (C1H87_11785): ATP synthase F1 subunit gamma [K02115]
- atpH (C1H87_11795): ATP synthase F1 subunit delta [K02113]
- C1H87_10805: hypothetical protein [K02114]
- atpB (C1H87_11810): ATP synthase F0 subunit A [K02108]
- atpF (C1H87_11800): ATP synthase F0 subunit B [K02109]
- atpE (C1H87_11805): ATP synthase F0 subunit C [K02110]
- C1H87_16055: inorganic pyrophosphatase [K01507; EC 3.6.1.1]
- ppk1 (C1H87_00125): polyphosphate kinase 1 [K00937; EC 2.7.4.1]
- ppk2 (C1H87_07840): polyphosphate kinase 2 [K22468; EC 2.7.4.34]

Modules complete in this genome:
- Cytochrome c oxidase, cbb3-type (M00156)
- Cytochrome c oxidase, prokaryotes (M00155)
- F-type ATPase, prokaryotes and chloroplasts (M00157)
